RNA degradation - Gordonia phthalatica
KEGG pathway goq03018
Organism: Gordonia phthalatica (Prokaryotes > Bacteria > Actinomycetota > Gordonia)
Genes are placed on KEGG's reference pathway by orthology. The organism may not use every step.
Only part of this genome's gene assignments is listed here.
Class: Genetic Information Processing > Folding, sorting and degradation

Genes
  eno (ACH46_04905): enolase 1/2/3 [K01689; EC 4.2.1.11]
  ACH46_07170: transcription termination factor Rho [K03628]
  dnaK (ACH46_18640): molecular chaperone DnaK [K04043]
  groEL (ACH46_02495): chaperonin GroEL [K04077; EC 5.6.1.7]
